Clusters of the STRING functional association network
Organism: Cicer arietinum

Mixed, incl. YTH domain, and mRNA methylation: LOC101503095, LOC101504299, LOC101488552, LOC101494093, LOC101503337, LOC101504344, LOC101488296, LOC101510800, LOC101499369, LOC101515348, LOC101513814, LOC101500127, LOC101492779, LOC101510943, LOC101502779, LOC101514068, LOC101511608, LOC101494433, LOC101501561, LOC101492292, LOC101492962, LOC101508653, LOC101510757, LOC101512170, LOC101502968, LOC101491141, LOC105852525, LOC101511570, LOC101492686
Mixed, incl. mRNA methylation, and YTH domain: LOC101503095, LOC101504299, LOC101488552, LOC101494093, LOC101503337, LOC101504344, LOC101488296, LOC101515348, LOC101513814, LOC101510943, LOC101502779, LOC101511608, LOC101494433, LOC101501561, LOC101492292, LOC101492962, LOC101508653, LOC101510757, LOC101502968, LOC101491141, LOC105852525, LOC101511570, LOC101492686
Ras GTPase-activating protein-binding protein, and Nucleic acid binding NABP: LOC101494741, LOC101503948, LOC101515355, LOC101515591, LOC101508020, LOC101501784
mRNA methylation, and METTL16/RlmF family: LOC101503337, LOC101488296, LOC101515348, LOC101513814, LOC101510943, LOC101511608, LOC101494433, LOC101492292, LOC101508653, LOC101502968, LOC101511570
mRNA methylation: LOC101488296, LOC101515348, LOC101513814, LOC101492292, LOC101508653, LOC101502968
YTH domain, and Histone demethylase JHDM2-like: LOC101503095, LOC101504299, LOC101488552, LOC101504344, LOC101510757, LOC101491141, LOC105852525, LOC101492686
Mixed, incl. mRNA stabilization, and Protein localization to cytoskeleton: LOC101514523, LOC101503902, LOC101513364, LOC101496865, LOC101514021, LOC101497332, LOC101491400
Mixed, incl. PIF1-like helicase, and Rubisco LSMT, substrate-binding domain superfamily: LOC101502061, LOC101503245, LOC101511807, LOC101512586, LOC101499532, LOC101490883, LOC101500497, LOC101491201, LOC101502729, LOC101508429, LOC101491220, LOC101492850, LOC101506181, LOC101514562, LOC101514139, LOC101502459, LOC101490822, LOC101500546, LOC101510714, LOC101510611, LOC101515354, LOC101494935, LOC101493991, LOC101489475, LOC101514966, LOC101509044, LOC101496422, LOC101490590, LOC101491869, LOC101496760, LOC105851205, LOC105851289, LOC105851210, LOC105851468, LOC105851448, LOC105851750, LOC101493201, LOC105852081, LOC105852115, LOC105852328, LOC101488896, LOC105852812, LOC105852848, LOC113787726, LOC113787685, LOC101501924, LOC113787761, LOC105852914, LOC105853090, LOC101506803, LOC101496374, LOC101496715
PIF1-like helicase, and Rubisco LSMT, substrate-binding domain superfamily: LOC101512586, LOC101499532, LOC101490883, LOC101500497, LOC101491201, LOC101502729, LOC101491220, LOC101492850, LOC101506181, LOC101514562, LOC101514139, LOC101502459, LOC101490822, LOC101500546, LOC101510714, LOC101510611, LOC101515354, LOC101494935, LOC101493991, LOC101514966, LOC101509044, LOC101496422, LOC101490590, LOC101491869, LOC101496760, LOC105851205, LOC105851289, LOC105851210, LOC105851468, LOC105851448, LOC105851750, LOC101493201, LOC105852081, LOC105852115, LOC105852328, LOC105852812, LOC105852848, LOC113787726, LOC113787685, LOC101501924, LOC113787761, LOC105852914, LOC105853090, LOC101506803, LOC101496374, LOC101496715
PIF1-like helicase, and Rubisco LSMT, substrate-binding domain superfamily: LOC101512586, LOC101499532, LOC101490883, LOC101500497, LOC101491201, LOC101491220, LOC101492850, LOC101506181, LOC101514562, LOC101514139, LOC101502459, LOC101490822, LOC101500546, LOC101510714, LOC101510611, LOC101515354, LOC101493991, LOC101514966, LOC101509044, LOC101496422, LOC101490590, LOC101491869, LOC101496760, LOC105851205, LOC105851210, LOC105851468, LOC105851448, LOC105851750, LOC101493201, LOC105852081, LOC105852115, LOC105852328, LOC105852812, LOC105852848, LOC113787726, LOC101501924, LOC113787761, LOC105852914, LOC105853090, LOC101506803, LOC101496374
PIF1-like helicase, and Helitron helicase-like domain: LOC101512586, LOC101490883, LOC101500497, LOC101491201, LOC101491220, LOC101492850, LOC101506181, LOC101514562, LOC101514139, LOC101502459, LOC101490822, LOC101500546, LOC101510714, LOC101515354, LOC101493991, LOC101514966, LOC101496422, LOC101496760, LOC105851205, LOC105851210, LOC105851468, LOC105851448, LOC105851750, LOC101493201, LOC105852081, LOC105852115, LOC105852328, LOC105852812, LOC105852848, LOC113787761, LOC105852914, LOC105853090, LOC101506803
PIF1-like helicase, and Helitron helicase-like domain: LOC101512586, LOC101490883, LOC101500497, LOC101491201, LOC101491220, LOC101492850, LOC101514562, LOC101502459, LOC101490822, LOC101500546, LOC101510714, LOC101493991, LOC101496422, LOC101496760, LOC105851205, LOC105851210, LOC105851468, LOC105851448, LOC105851750, LOC101493201, LOC105852081, LOC105852115, LOC105852328, LOC105852812, LOC105852848, LOC113787761, LOC105852914, LOC105853090
PIF1-like helicase, and Helitron helicase-like domain: LOC101490883, LOC101500497, LOC101491201, LOC101491220, LOC101502459, LOC101496760, LOC105851205, LOC105851210, LOC105851468, LOC105851448, LOC105851750, LOC101493201, LOC105852081, LOC105852115, LOC105852328, LOC105852848, LOC113787761, LOC105853090
PIF1-like helicase, and Helitron helicase-like domain: LOC101500497, LOC101491201, LOC101502459, LOC105851210, LOC105851468, LOC105851750, LOC101493201, LOC105852081, LOC105852328, LOC105852848, LOC105853090
PIF1-like helicase, and Helitron helicase-like domain: LOC105851210, LOC105851468, LOC105852081, LOC105852848, LOC105853090
PIF1-like helicase, and miRNA catabolic process: LOC101492850, LOC101514562, LOC101490822, LOC101500546, LOC101510714, LOC101493991, LOC101496422
Rubisco LSMT substrate-binding, and Ribosomal protein L11 methyltransferase (PrmA): LOC101499532, LOC101510611, LOC101509044, LOC101490590, LOC101491869, LOC101496374
Mixed, incl. Putative pre-16S rRNA nuclease, and HNH nuclease: LOC101502729, LOC101494935, LOC105851289, LOC113787685, LOC101496715
Mixed, incl. Domain of unknown function DUF2470, and Polygalacturonase QRT3-like: LOC101502061, LOC101503245, LOC101511807, LOC101508429, LOC101489475
Mixed, incl. Phosphate bond hydrolysis by NUDT proteins, and Surfactant metabolism: LOC101491381, LOC101514108, LOC101515414, LOC101514881, LOC101491969, LOC101500961, LOC101496325, LOC101488757, LOC101488335, LOC101489002, LOC101507625, LOC101496692, LOC101493680, LOC101506491, LOC101497269, LOC101496751, LOC101499048
Phosphate bond hydrolysis by NUDT proteins, and Dipeptidyl-peptidase activity: LOC101491381, LOC101514881, LOC101491969, LOC101500961, LOC101496325, LOC101488335, LOC101496692, LOC101493680, LOC101506491, LOC101496751
RNA pyrophosphohydrolase RppH, and Nudix hydrolase 6-like: LOC101491381, LOC101491969, LOC101500961, LOC101496325, LOC101496692
Surfactant metabolism, and Response to ammonium ion: LOC101514108, LOC101515414, LOC101488757, LOC101489002, LOC101507625, LOC101497269, LOC101499048
La-type HTH domain, and Olefin metabolic process: LOC101491212, LOC101504108, LOC101513991, LOC101515726, LOC101500656
Mixed, incl. Peptidase C1A, papain C-terminal, and Phosphatidylethanolamine-binding protein: LOC101492472, LOC101503767, LOC101492456, LOC101514060, LOC101495591, LOC101502387, LOC101494308, LOC101493578, FT-B, FTA3, LOC101513324, LOC101489884, LOC101491522, FTA1, FTA2, LOC101494142, LOC101500518, LOC101500737, LOC101506949, LOC101488968, LOC101505116, LOC101494590, LOC101500116, LOC101488530, LOC101494484, LOC101511444, LOC101497207, LOC101505238, LOC101504090, LOC101508260, LOC101509438, LOC101490203, LOC101502063, LOC101509662, LOC101501953, LOC101508276, LOC101511815, LOC101488828, LOC101492942, LOC101496829, LOC101492277, LOC101496840, LOC101495644, LOC101491855, LOC101493092, LOC101498067, LOC105851510, LOC101495766, LOC101515334, LOC101511050, LOC101501735, PPI, LOC113787820, LOC113783908, LOC101490235, LOC101489581, LOC101503214, CARERF1, LOC101501911
Mixed, incl. Peptidase C1A, papain C-terminal, and Phosphatidylethanolamine-binding protein: LOC101492472, LOC101503767, LOC101492456, LOC101514060, LOC101495591, LOC101502387, LOC101494308, FT-B, FTA3, LOC101489884, LOC101491522, FTA1, FTA2, LOC101494142, LOC101500518, LOC101500737, LOC101506949, LOC101488968, LOC101505116, LOC101494590, LOC101500116, LOC101488530, LOC101494484, LOC101511444, LOC101497207, LOC101505238, LOC101504090, LOC101508260, LOC101509438, LOC101490203, LOC101502063, LOC101509662, LOC101501953, LOC101508276, LOC101511815, LOC101488828, LOC101492942, LOC101496829, LOC101492277, LOC101496840, LOC101495644, LOC101491855, LOC101493092, LOC101498067, LOC105851510, LOC101495766, LOC101511050, LOC101501735, PPI, LOC113787820, LOC113783908, LOC101503214, CARERF1, LOC101501911
Mixed, incl. ADP/ATP carrier protein, eukaryotic type, and Protein kinase CK2 complex: LOC101492472, LOC101503767, LOC101492456, LOC101514060, LOC101494308, FT-B, FTA3, LOC101489884, FTA1, FTA2, LOC101500518, LOC101506949, LOC101488968, LOC101505116, LOC101494590, LOC101500116, LOC101488530, LOC101494484, LOC101511444, LOC101497207, LOC101505238, LOC101504090, LOC101502063, LOC101509662, LOC101501953, LOC101508276, LOC101511815, LOC101488828, LOC101492942, LOC101496829, LOC101496840, LOC101495644, LOC101493092, LOC101511050, LOC101501735, PPI
Mixed, incl. ADP/ATP carrier protein, eukaryotic type, and Protein kinase CK2 complex: LOC101492472, LOC101503767, LOC101492456, LOC101514060, LOC101494308, LOC101489884, LOC101500518, LOC101506949, LOC101488968, LOC101505116, LOC101494590, LOC101500116, LOC101488530, LOC101494484, LOC101511444, LOC101497207, LOC101505238, LOC101504090, LOC101502063, LOC101509662, LOC101501953, LOC101508276, LOC101511815, LOC101488828, LOC101492942, LOC101496829, LOC101496840, LOC101493092, LOC101511050, LOC101501735, PPI
Mixed, incl. ADP/ATP carrier protein, eukaryotic type, and Granulin: LOC101492472, LOC101503767, LOC101492456, LOC101514060, LOC101494308, LOC101489884, LOC101500518, LOC101506949, LOC101488968, LOC101505116, LOC101494590, LOC101500116, LOC101488530, LOC101494484, LOC101511444, LOC101497207, LOC101505238, LOC101504090, LOC101502063, LOC101509662, LOC101488828, LOC101496840, LOC101493092, LOC101511050, LOC101501735, PPI
Mixed, incl. ADP/ATP carrier protein, eukaryotic type, and Granulin: LOC101492472, LOC101503767, LOC101514060, LOC101494308, LOC101489884, LOC101500518, LOC101488968, LOC101505116, LOC101494590, LOC101500116, LOC101488530, LOC101494484, LOC101511444, LOC101497207, LOC101505238, LOC101504090, LOC101488828, LOC101496840, LOC101493092, LOC101511050, PPI
Mixed, incl. ADP/ATP carrier protein, eukaryotic type, and Granulin: LOC101492472, LOC101503767, LOC101514060, LOC101494308, LOC101489884, LOC101488968, LOC101505116, LOC101494590, LOC101500116, LOC101488530, LOC101511444, LOC101497207, LOC101505238, LOC101488828, LOC101496840, LOC101511050
Mixed, incl. Granulin, and YggU-like superfamily: LOC101492472, LOC101503767, LOC101514060, LOC101489884, LOC101488968, LOC101505116, LOC101494590, LOC101488530, LOC101511444, LOC101505238, LOC101511050
Granulin, and YggU-like superfamily: LOC101489884, LOC101488968, LOC101505116, LOC101494590, LOC101511444
Mixed, incl. Vacuolar transmembrane transport, and Carbonic anhydrase, alpha-class, conserved site: LOC101499415, LOC101490575, LOC101504087, LOC101515613, LOC101508748
Protein kinase CK2 complex: LOC101501953, LOC101508276, LOC101511815, LOC101492942, LOC101496829
Peptidase C1A, papain C-terminal, and Saposin (B) Domains: LOC101502387, LOC101491522, LOC101494142, LOC101500737, LOC101508260, LOC101490203, LOC101491855, LOC105851510, LOC101495766, LOC113787820, LOC101503214, CARERF1, LOC101501911
Mixed, incl. Peptidase C1A, propeptide, and Papain family cysteine protease: LOC101500737, LOC101490203, LOC101491855, LOC101495766, LOC101503214, LOC101501911
Pepsin-like domain, plant, and Cathepsin propeptide inhibitor domain (I29): LOC101510082, LOC101503244, LOC101513971, LOC101502692, LOC101489235, LOC101492035, LOC101509131, LOC101490541, LOC101513864, LOC101497712, LOC101495859, LOC101493197, LOC101501294, LOC101496558, LOC101497435, LOC101512230, LOC101511573, LOC101510945, LOC101497436, LOC101495035, LOC101512575, LOC101514629, LOC101508612, LOC101511726, LOC101514210, LOC101514531, LOC101508198, LOC101511876, LOC101511548, LOC105851508, LOC101508521
Mixed, incl. Pepsin-like domain, plant, and Bax inhibitor 1-related: LOC101510082, LOC101503244, LOC101489235, LOC101492035, LOC101509131, LOC101490541, LOC101513864, LOC101497712, LOC101495859, LOC101493197, LOC101501294, LOC101496558, LOC101512230, LOC101511573, LOC101510945, LOC101497436, LOC101495035, LOC101512575, LOC101514629, LOC101508612, LOC101511726, LOC101514531, LOC101508198, LOC101511876, LOC101511548, LOC101508521
Mixed, incl. Bax inhibitor 1-related, and Programmed cell death involved in cell development: LOC101489235, LOC101492035, LOC101509131, LOC101490541, LOC101513864, LOC101497712, LOC101495859, LOC101493197, LOC101501294, LOC101496558, LOC101511573, LOC101510945, LOC101497436, LOC101495035, LOC101512575, LOC101508612, LOC101508198, LOC101511876, LOC101511548, LOC101508521
